Organism: Coleophoma cylindrospora. Proteins placed by automatic annotation (unreviewed entries).

Sub-pathway: prephenate from chorismate
Step 1 of 1: chorismate mutase (EC 5.4.99.5). Genes: BP6252_08642 (A0A3D8R6E3)
  chorismate = prephenate [RHEA:13897]

Pathway: prephenate biosynthesis (metabolic intermediate biosynthesis) in Coleophoma cylindrospora.
